# Carotenoid biosynthesis - Noviherbaspirillum sp. UKPF54
KEGG pathway nok00906
Organism: Noviherbaspirillum sp. UKPF54 (Prokaryotes > Bacteria > Betaproteobacteria > Noviherbaspirillum)
Projected from a reference pathway through KEGG orthologs, so not all of it need apply to this organism.
Class: Metabolism > Metabolism of terpenoids and polyketides

[Reactions]
Geranylgeranyl diphosphate => Prephytoene diphosphate. 2 Geranylgeranyl diphosphate <=> Diphosphate + Prephytoene diphosphate (R02065, EC 2.5.1.32). Catalysed by 15-cis-phytoene synthase: hpnD (FAY22_07320).
Prephytoene diphosphate => 15-cis-Phytoene. Prephytoene diphosphate <=> Diphosphate + 15-cis-Phytoene (R04218, EC 2.5.1.32). Catalysed by 15-cis-phytoene synthase: hpnD.
Prephytoene diphosphate => 15-cis-Phytoene. Prephytoene diphosphate <=> all-trans-Phytoene + Diphosphate (R07270, EC 2.5.1.32). Catalysed by 15-cis-phytoene synthase: hpnD.
